RNA processing > pre-mRNA splicing > U2-type-intron-specific major spliceosome > U1 small nuclear ribonucleoprotein particle (snRNP) > accessory protein activities > pre-mRNA-processing protein (PRP40A/B)
Marchantia polymorpha, MapMan bin assignment (PLAZA 5.0)

Identifier: 16.2.1.1.5.4
Parent bin: RNA processing > pre-mRNA splicing > U2-type-intron-specific major spliceosome > U1 small nuclear ribonucleoprotein particle (snRNP) > accessory protein activities

Genes assigned to this bin (1):
- Mapoly0028s0110
